Pathway: Pyrimidine metabolism - Thermacetogenium phaeum
KEGG pathway tpz00240
Organism: Thermacetogenium phaeum (Prokaryotes > Bacteria > Clostridia > Thermacetogenium)
Derived from the reference map by orthology, which does not show that the pathway is active here.
Class: Metabolism > Nucleotide metabolism

Pyrimidine ribonucleotide biosynthesis, UMP => UDP/UTP,CDP/CTP (module M00052, complete in this genome)
1. UMP <=> UDP. ATP + UMP <=> ADP + UDP (R00158, EC 2.7.4.22). Catalysed by uridylate kinase: pyrH (Tph_c11160).
2. UDP <=> UTP. ATP + UDP <=> ADP + UTP (R00156, EC 2.7.4.6). Catalysed by nucleoside-diphosphate kinase: ndk (Tph_c26800).
3. UTP => CTP. ATP + UTP + Ammonia <=> ADP + Orthophosphate + CTP (R00571, EC 6.3.4.2). Catalysed by CTP synthase: pyrG (Tph_c27870). Alternatively: ATP + UTP + L-Glutamine + H2O <=> ADP + Orthophosphate + CTP + L-Glutamate (R00573, EC 6.3.4.2). Catalysed by CTP synthase: pyrG.
4. CTP <=> CDP. ATP + CDP <=> ADP + CTP (R00570, EC 2.7.4.6). Catalysed by nucleoside-diphosphate kinase: ndk.

De novo pyrimidine biosynthesis, glutamine (+ PRPP) => UMP (module M00051, partly present)
1. L-Glutamine => Carbamoyl phosphate. 2 ATP + L-Glutamine + HCO3- + H2O <=> 2 ADP + Orthophosphate + L-Glutamate + Carbamoyl phosphate (R00575, EC 6.3.5.5). Catalysed by carbamoyl-phosphate synthase large subunit: carb (Tph_c14450); carbamoyl-phosphate synthase small subunit: carA (Tph_c14460).
2. Carbamoyl phosphate => N-Carbamoyl-L-aspartate. Carbamoyl phosphate + L-Aspartate <=> Orthophosphate + N-Carbamoyl-L-aspartate (R01397, EC 2.1.3.2). Catalysed by aspartate carbamoyltransferase catalytic subunit: pyrB (Tph_c14480).
3. N-Carbamoyl-L-aspartate <=> (S)-Dihydroorotate. (S)-Dihydroorotate + H2O <=> N-Carbamoyl-L-aspartate (R01993, EC 3.5.2.3). Catalysed by dihydroorotase: pyrC (Tph_c14470).
4. (S)-Dihydroorotate <=> Orotate. (S)-Dihydroorotate + NAD+ <=> Orotate + H+ + NADH (R01869, EC 1.3.1.14). Catalysed by dihydroorotate dehydrogenase electron transfer subunit: pyrK (Tph_c14440); dihydroorotate dehydrogenase (NAD+) catalytic subunit: pyrD1 (Tph_c14430).
5. Orotate + 5-Phospho-alpha-D-ribose 1-diphosphate <=> Orotidine 5'-phosphate. Orotidine 5'-phosphate + Diphosphate <=> Orotate + 5-Phospho-alpha-D-ribose 1-diphosphate (R01870, EC 2.4.2.10). Catalysed by orotate phosphoribosyltransferase: pyrE (Tph_c14410).
6. Orotidine 5'-phosphate => UMP. Orotidine 5'-phosphate <=> UMP + CO2 (R00965, EC 4.1.1.23). Catalysed by orotidine-5'-phosphate decarboxylase: pyrF (Tph_c14420).

Pyrimidine deoxyribonucleotide biosynthesis, UDP => dTTP (module M00938, partly present)
1. UDP => dUDP. Reaction R02018. No gene is listed for this step.
2. dUDP <=> dUTP. ATP + dUDP <=> ADP + dUTP (R02331, EC 2.7.4.6). Catalysed by nucleoside-diphosphate kinase: ndk.
3. dUTP => dUMP. Reaction R02100. No gene is listed for this step.
4. dUMP => dTMP. 5,10-Methylenetetrahydrofolate + dUMP + NADPH + H+ <=> Tetrahydrofolate + dTMP + NADP+ (R06613, EC 2.1.1.148). Catalysed by thymidylate synthase (FAD): thyX (Tph_c04940).
5. dTMP => dTDP. ATP + dTMP <=> ADP + dTDP (R02094, EC 2.7.4.9). Catalysed by dTMP kinase: tmk (Tph_c28790).
6. dTDP <=> dTTP. ATP + dTDP <=> ADP + dTTP (R02093, EC 2.7.4.6). Catalysed by nucleoside-diphosphate kinase: ndk.

Further reactions
* Uracil <=> 5,6-Dihydrouracil. 5,6-Dihydrouracil + NAD+ <=> Uracil + NADH + H+ (R00977, EC 1.3.1.1). Catalysed by dihydropyrimidine dehydrogenase (NAD+) subunit PreA: pyrD2 (Tph_c23940), pyrD3 (Tph_c24020).
* 5,6-Dihydrouracil <=> 3-Ureidopropionate. 5,6-Dihydrouracil + H2O <=> 3-Ureidopropionate (R02269, EC 3.5.2.2). Catalysed by dihydropyrimidinase: Tph_c27050.
* Thymine <=> (R)-5,6-Dihydrothymine. (R)-5,6-Dihydrothymine + NAD+ <=> Thymine + NADH + H+ (R11026, EC 1.3.1.1). Catalysed by dihydropyrimidine dehydrogenase (NAD+) subunit PreA: pyrD2, pyrD3.
* (R)-5,6-Dihydrothymine <=> (R)-3-Ureidoisobutyrate. (R)-5,6-Dihydrothymine + H2O <=> (R)-3-Ureidoisobutyrate (R03055, EC 3.5.2.2). Catalysed by dihydropyrimidinase: Tph_c27050.
* Uracil => UMP. UMP + Diphosphate <=> Uracil + 5-Phospho-alpha-D-ribose 1-diphosphate (R00966, EC 2.4.2.9). Catalysed by uracil phosphoribosyltransferase: upp (Tph_c18650); pyrimidine operon attenuation protein / uracil phosphoribosyltransferase: pyrR (Tph_c14490).
* UMP => Uridine. UMP + H2O <=> Uridine + Orthophosphate (R00963, EC 3.1.3.5). Catalysed by 5'/3'-nucleotidase: surE (Tph_c14920).
* Uridine <=> Uracil. Uridine + Orthophosphate <=> Uracil + alpha-D-Ribose 1-phosphate (R01876, EC 2.4.2.2). Catalysed by pyrimidine-nucleoside phosphorylase: pdp (Tph_c16060).
* dUMP => dUDP. ATP + dUMP <=> ADP + dUDP (R02098, EC 2.7.4.9). Catalysed by dTMP kinase: tmk.
* dUMP => Deoxyuridine. dUMP + H2O <=> Deoxyuridine + Orthophosphate (R02102, EC 3.1.3.5). Catalysed by 5'/3'-nucleotidase: surE.
* Deoxyuridine <=> Uracil. Deoxyuridine + Orthophosphate <=> Uracil + 2-Deoxy-D-ribose 1-phosphate (R02484, EC 2.4.2.2). Catalysed by pyrimidine-nucleoside phosphorylase: pdp.
* dTMP => Thymidine. dTMP + H2O <=> Thymidine + Orthophosphate (R01569, EC 3.1.3.5). Catalysed by 5'/3'-nucleotidase: surE.
* Thymidine <=> Thymine + 2-Deoxy-D-ribose 1-phosphate. Thymidine + Orthophosphate <=> Thymine + 2-Deoxy-D-ribose 1-phosphate (R01570, EC 2.4.2.2). Catalysed by pyrimidine-nucleoside phosphorylase: pdp.
* dTTP => dTMP. dTTP + H2O <=> dTMP + Diphosphate (R11323, EC 3.6.1.-). Catalysed by nucleoside triphosphate pyrophosphatase: maf (Tph_c05950).
* UTP => UMP. UTP + H2O <=> UMP + Diphosphate (R00662, EC 3.6.1.-). Catalysed by nucleoside triphosphate pyrophosphatase: maf.
* UTP => dUTP. UTP + Formate <=> dUTP + CO2 + H2O (R11635, EC 1.1.98.6). Catalysed by ribonucleoside-triphosphate reductase (formate): nrdD (Tph_c12770).
* CTP => CMP. CTP + H2O <=> CMP + Diphosphate (R00515, EC 3.6.1.-). Catalysed by nucleoside triphosphate pyrophosphatase: maf.
* Cytosine <=> Cytidine. Cytidine + Orthophosphate <=> Cytosine + alpha-D-Ribose 1-phosphate (R02296, EC 2.4.2.2). Catalysed by pyrimidine-nucleoside phosphorylase: pdp.
* CMP => Cytidine. CMP + H2O <=> Cytidine + Orthophosphate (R00511, EC 3.1.3.5). Catalysed by 5'/3'-nucleotidase: surE.
* CMP <=> CDP. ATP + CMP <=> ADP + CDP (R00512, EC 2.7.4.25). Catalysed by CMP/dCMP kinase: cmk (Tph_c15710).
* dCDP <=> dCTP. ATP + dCDP <=> ADP + dCTP (R02326, EC 2.7.4.6). Catalysed by nucleoside-diphosphate kinase: ndk.
* dCMP => dUMP. dCMP + H2O <=> dUMP + Ammonia (R01663, EC 3.5.4.12). Catalysed by dCMP deaminase: comEB (Tph_c27480).
* dCMP => Deoxycytidine. dCMP + H2O <=> Deoxycytidine + Orthophosphate (R01664, EC 3.1.3.5). Catalysed by 5'/3'-nucleotidase: surE.
* dCMP <=> dCDP. ATP + dCMP <=> ADP + dCDP (R01665, EC 2.7.4.25). Catalysed by CMP/dCMP kinase: cmk.
* 2'-Deoxy-5-hydroxymethylcytidine-5'-diphosphate => 2'-Deoxy-5-hydroxymethylcytidine-5'-triphosphate. 2'-Deoxy-5-hydroxymethylcytidine-5'-diphosphate + ATP <=> 2'-Deoxy-5-hydroxymethylcytidine-5'-triphosphate + ADP (R00139, EC 2.7.4.6). Catalysed by nucleoside-diphosphate kinase: ndk.
* Deoxycytidine => Deoxyuridine. Deoxycytidine + H2O <=> Deoxyuridine + Ammonia (R02485, EC 3.5.4.5). Catalysed by cytidine deaminase: cdd (Tph_c22700).
* Cytidine => Uridine. Cytidine + H2O <=> Uridine + Ammonia (R01878, EC 3.5.4.5). Catalysed by cytidine deaminase: cdd.
* CTP => dCTP. CTP + Formate <=> dCTP + CO2 + H2O (R11636, EC 1.1.98.6). Catalysed by ribonucleoside-triphosphate reductase (formate): nrdD.
* 2',3'-Cyclic UMP => 3'-UMP. 2',3'-Cyclic UMP + H2O <=> 3'-UMP (R03538, EC 3.1.4.16). Catalysed by 2',3'-cyclic-nucleotide 2'-phosphodiesterase: Tph_c11610.
* 3'-UMP => Uridine. 3'-UMP + H2O <=> Uridine + Orthophosphate (R01877, EC 3.1.3.6). Catalysed by 5'/3'-nucleotidase: surE.
* 2',3'-Cyclic CMP => 3'-CMP. 2',3'-Cyclic CMP + H2O <=> 3'-CMP (R03929, EC 3.1.4.16). Catalysed by 2',3'-cyclic-nucleotide 2'-phosphodiesterase: Tph_c11610.
* 3'-CMP => Cytidine. 3'-CMP + H2O <=> Cytidine + Orthophosphate (R02370, EC 3.1.3.6). Catalysed by 5'/3'-nucleotidase: surE.

Modules complete in this genome
* Pyrimidine ribonucleotide biosynthesis, UMP => UDP/UTP,CDP/CTP (M00052)
